Purine metabolism - Mucilaginibacter robiniae
KEGG pathway mrob00230
Organism: Mucilaginibacter robiniae (Prokaryotes > Bacteria > Bacteroidota > Mucilaginibacter)
Projected from a reference pathway through KEGG orthologs, so not all of it need apply to this organism.
Class: Metabolism > Nucleotide metabolism

[De novo purine biosynthesis, PRPP + glutamine => IMP (module M00048, complete in this genome)]
(1) 5-Phospho-alpha-D-ribose 1-diphosphate + L-Glutamine => 5-Phosphoribosylamine. 5-Phosphoribosylamine + Diphosphate + L-Glutamate <=> L-Glutamine + 5-Phospho-alpha-D-ribose 1-diphosphate + H2O (R01072, EC 2.4.2.14). Catalysed by amidophosphoribosyltransferase: HH214_01645.
(2) 5-Phosphoribosylamine => 5'-Phosphoribosylglycinamide. ATP + 5-Phosphoribosylamine + Glycine <=> ADP + Orthophosphate + 5'-Phosphoribosylglycinamide (R04144, EC 6.3.4.13). Catalysed by phosphoribosylamine---glycine ligase: purD (HH214_14895).
(3) 5'-Phosphoribosylglycinamide => 5'-Phosphoribosyl-N-formylglycinamide. 10-Formyltetrahydrofolate + 5'-Phosphoribosylglycinamide <=> Tetrahydrofolate + 5'-Phosphoribosyl-N-formylglycinamide (R04325, EC 2.1.2.2). Catalysed by phosphoribosylglycinamide formyltransferase 1: purN (HH214_03085).
(4) 5'-Phosphoribosyl-N-formylglycinamide => 2-(Formamido)-N1-(5'-phosphoribosyl)acetamidine. ATP + 5'-Phosphoribosyl-N-formylglycinamide + L-Glutamine + H2O <=> ADP + Orthophosphate + 2-(Formamido)-N1-(5'-phosphoribosyl)acetamidine + L-Glutamate (R04463, EC 6.3.5.3). Catalysed by phosphoribosylformylglycinamidine synthase subunit PurS: purS (HH214_17320); phosphoribosylformylglycinamidine synthase subunit PurQ / glutaminase: purQ (HH214_07280); phosphoribosylformylglycinamidine synthase subunit PurL: purL (HH214_18120).
(5) 2-(Formamido)-N1-(5'-phosphoribosyl)acetamidine => Aminoimidazole ribotide. ATP + 2-(Formamido)-N1-(5'-phosphoribosyl)acetamidine <=> ADP + Orthophosphate + Aminoimidazole ribotide (R04208, EC 6.3.3.1). Catalysed by phosphoribosylformylglycinamidine cyclo-ligase: HH214_18090.
(6) Aminoimidazole ribotide => 5-Carboxyamino-1-(5-phospho-D-ribosyl)imidazole. ATP + Aminoimidazole ribotide + HCO3- <=> ADP + Orthophosphate + 5-Carboxyamino-1-(5-phospho-D-ribosyl)imidazole (R07404, EC 6.3.4.18). Catalysed by 5-(carboxyamino)imidazole ribonucleotide synthase: HH214_19780.
(7) 5-Carboxyamino-1-(5-phospho-D-ribosyl)imidazole <=> 1-(5-Phospho-D-ribosyl)-5-amino-4-imidazolecarboxylate (R07405, EC 5.4.99.18). Catalysed by 5-(carboxyamino)imidazole ribonucleotide mutase: purE (HH214_19775).
(8) 1-(5-Phospho-D-ribosyl)-5-amino-4-imidazolecarboxylate <=> 1-(5'-Phosphoribosyl)-5-amino-4-(N-succinocarboxamide)-imidazole. ATP + 1-(5-Phospho-D-ribosyl)-5-amino-4-imidazolecarboxylate + L-Aspartate <=> ADP + Orthophosphate + 1-(5'-Phosphoribosyl)-5-amino-4-(N-succinocarboxamide)-imidazole (R04591, EC 6.3.2.6). Catalysed by phosphoribosylaminoimidazole-succinocarboxamide synthase: HH214_19125.
(9) 1-(5'-Phosphoribosyl)-5-amino-4-(N-succinocarboxamide)-imidazole <=> 1-(5'-Phosphoribosyl)-5-amino-4-imidazolecarboxamide. 1-(5'-Phosphoribosyl)-5-amino-4-(N-succinocarboxamide)-imidazole <=> Fumarate + 1-(5'-Phosphoribosyl)-5-amino-4-imidazolecarboxamide (R04559, EC 4.3.2.2). Catalysed by adenylosuccinate lyase: purB (HH214_19360).
(10) 1-(5'-Phosphoribosyl)-5-amino-4-imidazolecarboxamide => 1-(5'-Phosphoribosyl)-5-formamido-4-imidazolecarboxamide. 10-Formyltetrahydrofolate + 1-(5'-Phosphoribosyl)-5-amino-4-imidazolecarboxamide <=> Tetrahydrofolate + 1-(5'-Phosphoribosyl)-5-formamido-4-imidazolecarboxamide (R04560, EC 2.1.2.3). Catalysed by phosphoribosylaminoimidazolecarboxamide formyltransferase / IMP cyclohydrolase: purH (HH214_03075).
(11) 1-(5'-Phosphoribosyl)-5-formamido-4-imidazolecarboxamide <=> IMP. IMP + H2O <=> 1-(5'-Phosphoribosyl)-5-formamido-4-imidazolecarboxamide (R01127, EC 3.5.4.10). Catalysed by phosphoribosylaminoimidazolecarboxamide formyltransferase / IMP cyclohydrolase: purH.

[Guanine ribonucleotide biosynthesis, IMP => GDP,GTP (module M00050, complete in this genome)]
(1) IMP => Xanthosine 5'-phosphate. IMP + NAD+ + H2O <=> Xanthosine 5'-phosphate + NADH + H+ (R01130, EC 1.1.1.205). Catalysed by IMP dehydrogenase: guaB (HH214_02050).
(2) Xanthosine 5'-phosphate => GMP. ATP + Xanthosine 5'-phosphate + Ammonia <=> AMP + Diphosphate + GMP (R01230, EC 6.3.5.2). Catalysed by GMP synthase (glutamine-hydrolysing): guaA (HH214_15425). Alternatively: ATP + Xanthosine 5'-phosphate + L-Glutamine + H2O <=> AMP + Diphosphate + GMP + L-Glutamate (R01231, EC 6.3.5.2). Catalysed by GMP synthase (glutamine-hydrolysing): guaA.
(3) GMP <=> GDP. ATP + GMP <=> ADP + GDP (R00332, EC 2.7.4.8). Catalysed by guanylate kinase: gmk (HH214_07835).
(4) GDP <=> GTP. ATP + GDP <=> ADP + GTP (R00330, EC 2.7.4.6). Catalysed by nucleoside-diphosphate kinase: HH214_13410.

[Adenine ribonucleotide biosynthesis, IMP => ADP,ATP (module M00049, complete in this genome)]
(1) IMP => N6-(1,2-Dicarboxyethyl)-AMP. GTP + IMP + L-Aspartate <=> GDP + Orthophosphate + N6-(1,2-Dicarboxyethyl)-AMP (R01135, EC 6.3.4.4). Catalysed by adenylosuccinate synthase: HH214_02360.
(2) N6-(1,2-Dicarboxyethyl)-AMP => AMP. N6-(1,2-Dicarboxyethyl)-AMP <=> Fumarate + AMP (R01083, EC 4.3.2.2). Catalysed by adenylosuccinate lyase: purB.
(3) AMP <=> ADP. ATP + AMP <=> 2 ADP (R00127, EC 2.7.4.3). Catalysed by adenylate kinase: HH214_14085.
(4) ADP <=> ATP. ATP + NDP <=> ADP + Nucleoside triphosphate (R00331, EC 2.7.4.6). Catalysed by nucleoside-diphosphate kinase: HH214_13410.

[Deoxyribonucleotide biosynthesis, ADP/GDP/CDP/UDP => dATP/dGTP/dCTP/dUTP (module M00053, complete in this genome)]
(1) ADP => dADP. dADP + Thioredoxin disulfide + H2O <=> Thioredoxin + ADP (R02017, EC 1.17.4.1). Catalysed by ribonucleoside-diphosphate reductase alpha chain: HH214_02985; ribonucleoside-diphosphate reductase beta chain: HH214_02990.
(2) dADP <=> dATP. ATP + dADP <=> ADP + dATP (R01137, EC 2.7.4.6). Catalysed by nucleoside-diphosphate kinase: HH214_13410.
(3) New starting compound: GDP => dGDP. dGDP + Thioredoxin disulfide + H2O <=> GDP + Thioredoxin (R02019, EC 1.17.4.1). Catalysed by ribonucleoside-diphosphate reductase alpha chain: HH214_02985; ribonucleoside-diphosphate reductase beta chain: HH214_02990.
(4) dGDP <=> dGTP. ATP + dGDP <=> ADP + dGTP (R01857, EC 2.7.4.6). Catalysed by nucleoside-diphosphate kinase: HH214_13410.
(5) New starting compound: CDP => dCDP. dCDP + Thioredoxin disulfide + H2O <=> Thioredoxin + CDP (R02024, EC 1.17.4.1). Catalysed by ribonucleoside-diphosphate reductase alpha chain: HH214_02985; ribonucleoside-diphosphate reductase beta chain: HH214_02990.
(6) dCDP => dCTP. ATP + dCDP <=> ADP + dCTP (R02326, EC 2.7.4.6). Catalysed by nucleoside-diphosphate kinase: HH214_13410.
(7) New starting compound: UDP => dUDP. dUDP + Thioredoxin disulfide + H2O <=> Thioredoxin + UDP (R02018, EC 1.17.4.1). Catalysed by ribonucleoside-diphosphate reductase alpha chain: HH214_02985; ribonucleoside-diphosphate reductase beta chain: HH214_02990.
(8) dUDP => dUTP. ATP + dUDP <=> ADP + dUTP (R02331, EC 2.7.4.6). Catalysed by nucleoside-diphosphate kinase: HH214_13410.

[Guanine ribonucleotide degradation, GMP => Urate (module M00959, complete in this genome)]
(1) GMP => Guanosine. GMP + H2O <=> Guanosine + Orthophosphate (R01227, EC 3.1.3.5). Catalysed by 5'-nucleotidase: HH214_07920; 5'/3'-nucleotidase: surE (HH214_01160).
(2) Guanosine <=> Guanine. Guanosine + Orthophosphate <=> Guanine + alpha-D-Ribose 1-phosphate (R02147, EC 2.4.2.1). Catalysed by purine-nucleoside phosphorylase: HH214_03910.
(3) Guanine => Xanthine. Guanine + H2O <=> Xanthine + Ammonia (R01676, EC 3.5.4.3). Catalysed by guanine deaminase: HH214_03015.
(4) Xanthine => Urate. Xanthine + NAD+ + H2O <=> Urate + NADH + H+ (R02103, EC 1.17.1.4). Catalysed by xanthine dehydrogenase YagR molybdenum-binding subunit: HH214_02595, HH214_06810, HH214_06835, HH214_11690; xanthine dehydrogenase YagS FAD-binding subunit: HH214_06815, HH214_06830, HH214_11685; xanthine dehydrogenase YagT iron-sulfur-binding subunit: HH214_06820, HH214_06825, HH214_11680.

[Adenine ribonucleotide degradation, AMP => Urate (module M00958, partly present)]
(1) AMP => IMP. Reaction R00181. No gene is listed for this step.
(2) IMP => Inosine. IMP + H2O <=> Inosine + Orthophosphate (R01126, EC 3.1.3.5). Catalysed by 5'-nucleotidase: HH214_07920; 5'/3'-nucleotidase: surE.
(3) From the substrate of step 1: AMP => Adenosine. AMP + H2O <=> Adenosine + Orthophosphate (R00183, EC 3.1.3.5). Catalysed by 5'-nucleotidase: HH214_07920; 5'/3'-nucleotidase: surE.
(4) Adenosine => Inosine. Reaction R01560. No gene is listed for this step.
(5) Inosine <=> Hypoxanthine. Inosine + Orthophosphate <=> Hypoxanthine + alpha-D-Ribose 1-phosphate (R01863, EC 2.4.2.1). Catalysed by purine-nucleoside phosphorylase: HH214_03910.
(6) Hypoxanthine => Xanthine. Hypoxanthine + NAD+ + H2O <=> Xanthine + NADH + H+ (R01768, EC 1.17.1.4). Catalysed by xanthine dehydrogenase YagR molybdenum-binding subunit: HH214_02595, HH214_06810, HH214_06835, HH214_11690; xanthine dehydrogenase YagS FAD-binding subunit: HH214_06815, HH214_06830, HH214_11685; xanthine dehydrogenase YagT iron-sulfur-binding subunit: HH214_06820, HH214_06825, HH214_11680.
(7) Xanthine => Urate. Reaction R02103 (HH214_02595, HH214_06810, HH214_06835, HH214_11690, HH214_06815, HH214_06830, HH214_11685, HH214_06820, HH214_06825, HH214_11680), as in step 4 of module M00959.

[Further reactions]
* D-Ribose 5-phosphate => 5-Phospho-alpha-D-ribose 1-diphosphate. ATP + D-Ribose 5-phosphate <=> AMP + 5-Phospho-alpha-D-ribose 1-diphosphate (R01049, EC 2.7.6.1). Catalysed by ribose-phosphate pyrophosphokinase: HH214_15050.
* 1-(5'-Phosphoribosyl)-5-amino-4-imidazolecarboxamide <=> 5-Amino-4-imidazolecarboxyamide. 1-(5'-Phosphoribosyl)-5-amino-4-imidazolecarboxamide + Diphosphate <=> 5-Amino-4-imidazolecarboxyamide + 5-Phospho-alpha-D-ribose 1-diphosphate (R04378, EC 2.4.2.7). Catalysed by adenine phosphoribosyltransferase: HH214_16600.
* AMP => Adenine. AMP + H2O <=> Adenine + D-Ribose 5-phosphate (R00182, EC 3.2.2.4). Catalysed by AMP nucleosidase: HH214_16955.
* Hypoxanthine => IMP. IMP + Diphosphate <=> Hypoxanthine + 5-Phospho-alpha-D-ribose 1-diphosphate (R01132, EC 2.4.2.8). Catalysed by hypoxanthine phosphoribosyltransferase: hpt (HH214_11200).
* Adenine <=> Deoxyadenosine. Deoxyadenosine + Orthophosphate <=> Adenine + 2-Deoxy-D-ribose 1-phosphate (R02557, EC 2.4.2.1). Catalysed by purine-nucleoside phosphorylase: HH214_03910.
* Deoxyadenosine => dAMP. ATP + Deoxyadenosine <=> ADP + dAMP (R02089, EC 2.7.1.76). Catalysed by deoxyadenosine/deoxycytidine kinase: HH214_00595.
* dAMP <=> dADP. ATP + dAMP <=> ADP + dADP (R01547, EC 2.7.4.3). Catalysed by adenylate kinase: HH214_14085.
* dAMP <=> Deoxyadenosine. dAMP + H2O <=> Deoxyadenosine + Orthophosphate (R02088, EC 3.1.3.5). Catalysed by 5'-nucleotidase: HH214_07920; 5'/3'-nucleotidase: surE.
* Deoxyinosine <=> Hypoxanthine. Deoxyinosine + Orthophosphate <=> Hypoxanthine + 2-Deoxy-D-ribose 1-phosphate (R02748, EC 2.4.2.1). Catalysed by purine-nucleoside phosphorylase: HH214_03910.
* AMP <=> Adenine. AMP + Diphosphate <=> Adenine + 5-Phospho-alpha-D-ribose 1-diphosphate (R00190, EC 2.4.2.7). Catalysed by adenine phosphoribosyltransferase: HH214_16600.
* Adenosine <=> Adenine. Adenosine + Orthophosphate <=> Adenine + alpha-D-Ribose 1-phosphate (R01561, EC 2.4.2.1). Catalysed by purine-nucleoside phosphorylase: HH214_03910.
* Xanthine => Xanthosine 5'-phosphate. Xanthosine 5'-phosphate + Diphosphate <=> Xanthine + 5-Phospho-alpha-D-ribose 1-diphosphate (R02142, EC 2.4.2.8). Catalysed by hypoxanthine phosphoribosyltransferase: hpt.
* Xanthosine 5'-phosphate => Xanthosine. Xanthosine 5'-phosphate + H2O <=> Xanthosine + Orthophosphate (R02719, EC 3.1.3.5). Catalysed by 5'-nucleotidase: HH214_07920; 5'/3'-nucleotidase: surE.
* Xanthosine <=> Xanthine. Xanthosine + Orthophosphate <=> Xanthine + alpha-D-Ribose 1-phosphate (R02297, EC 2.4.2.1). Catalysed by purine-nucleoside phosphorylase: HH214_03910.
* Guanine => GMP. GMP + Diphosphate <=> Guanine + 5-Phospho-alpha-D-ribose 1-diphosphate (R01229, EC 2.4.2.8). Catalysed by hypoxanthine phosphoribosyltransferase: hpt.
* dGTP => dGMP. dGTP + H2O <=> dGMP + Diphosphate (R01855, EC 3.6.1.-). Catalysed by XTP/dITP diphosphohydrolase: HH214_05525.
* dGMP <=> Deoxyguanosine. dGMP + H2O <=> Deoxyguanosine + Orthophosphate (R01968, EC 3.1.3.5). Catalysed by 5'-nucleotidase: HH214_07920; 5'/3'-nucleotidase: surE.
* dGMP <=> dGDP. ATP + dGMP <=> ADP + dGDP (R02090, EC 2.7.4.8). Catalysed by guanylate kinase: gmk.
* N6-Succino-2-amino-2'-deoxyadenylate => dZMP. N6-Succino-2-amino-2'-deoxyadenylate <=> dZMP + Fumarate (R12851, EC 4.3.2.2). Catalysed by adenylosuccinate lyase: purB.
* dZMP => dZDP. dZMP + ATP <=> dZDP + ADP (R12852, EC 2.7.4.8). Catalysed by guanylate kinase: gmk.
* dZDP => dZTP. dZDP + ATP <=> dZTP + ADP (R12853, EC 2.7.4.6). Catalysed by nucleoside-diphosphate kinase: HH214_13410.
* Deoxyguanosine <=> Guanine. Deoxyguanosine + Orthophosphate <=> Guanine + 2-Deoxy-D-ribose 1-phosphate (R01969, EC 2.4.2.1). Catalysed by purine-nucleoside phosphorylase: HH214_03910.
* dGTP => Deoxyguanosine. dGTP + H2O <=> Deoxyguanosine + Triphosphate (R01856, EC 3.1.5.1). Catalysed by dGTPase: HH214_13260.
* GTP => Guanosine 3'-diphosphate 5'-triphosphate. ATP + GTP <=> AMP + Guanosine 3'-diphosphate 5'-triphosphate (R00429, EC 2.7.6.5). Catalysed by GTP diphosphokinase / guanosine-3',5'-bis(diphosphate) 3'-diphosphatase: HH214_02350.
* Guanosine 3'-diphosphate 5'-triphosphate <=> Guanosine 3',5'-bis(diphosphate). Guanosine 3'-diphosphate 5'-triphosphate + H2O <=> Guanosine 3',5'-bis(diphosphate) + Orthophosphate (R03409, EC 3.6.1.11, 3.6.1.40). Catalysed by exopolyphosphatase / guanosine-5'-triphosphate,3'-diphosphate pyrophosphatase: HH214_19320.
* Guanosine 3',5'-bis(diphosphate) <=> GDP. Guanosine 3',5'-bis(diphosphate) + H2O <=> GDP + Diphosphate (R00336, EC 3.1.7.2). Catalysed by GTP diphosphokinase / guanosine-3',5'-bis(diphosphate) 3'-diphosphatase: HH214_02350.
* IDP <=> ITP. ATP + IDP <=> ADP + ITP (R00722, EC 2.7.4.6). Catalysed by nucleoside-diphosphate kinase: HH214_13410.
* ITP => IMP. ITP + H2O <=> IMP + Diphosphate (R00720, EC 3.6.1.66). Catalysed by XTP/dITP diphosphohydrolase: HH214_05525.
* alpha-D-Ribose 1-phosphate <=> D-Ribose 5-phosphate (R01057, EC 5.4.2.2). Catalysed by phosphoglucomutase: HH214_10815.
* XTP => Xanthosine 5'-phosphate. XTP + H2O <=> Xanthosine 5'-phosphate + Diphosphate (R02720, EC 3.6.1.66). Catalysed by XTP/dITP diphosphohydrolase: HH214_05525.
* dIDP <=> dITP. ATP + dIDP <=> ADP + dITP (R03530, EC 2.7.4.6). Catalysed by nucleoside-diphosphate kinase: HH214_13410.
* dITP => 2'-Deoxyinosine 5'-phosphate. dITP + H2O <=> 2'-Deoxyinosine 5'-phosphate + Diphosphate (R03531, EC 3.6.1.66). Catalysed by XTP/dITP diphosphohydrolase: HH214_05525.
* 3'-AMP => Adenosine. 3'-AMP + H2O <=> Adenosine + Orthophosphate (R01562, EC 3.1.3.6). Catalysed by 5'/3'-nucleotidase: surE.
* Guanosine 3'-phosphate => Guanosine. Guanosine 3'-phosphate + H2O <=> Guanosine + Orthophosphate (R02148, EC 3.1.3.6). Catalysed by 5'/3'-nucleotidase: surE.
* Sulfate => Adenylyl sulfate. ATP + Sulfate <=> Diphosphate + Adenylyl sulfate (R00529, EC 2.7.7.4). Catalysed by sulfate adenylyltransferase subunit 1: HH214_13310; sulfate adenylyltransferase subunit 2: cysD (HH214_13315).

[Modules complete in this genome]
* De novo purine biosynthesis, PRPP + glutamine => IMP (M00048)
* Adenine ribonucleotide biosynthesis, IMP => ADP,ATP (M00049)
* Guanine ribonucleotide biosynthesis, IMP => GDP,GTP (M00050)
* Deoxyribonucleotide biosynthesis, ADP/GDP/CDP/UDP => dATP/dGTP/dCTP/dUTP (M00053)
* PRPP biosynthesis, ribose-5P => PRPP (M00005)
* Guanine ribonucleotide degradation, GMP => Urate (M00959)
